A KEGG organism pathway
Organism: Zophobihabitans entericus (Prokaryotes > Bacteria > other Gammaproteobacteria > Zophobihabitans)
Projected from a reference pathway through KEGG orthologs, so not all of it need apply to this organism.

Reactions
O-1-Alk-1-enyl-2-acyl-sn-glycero-3-phosphoethanolamine => 1-(1-Alkenyl)-sn-glycero-3-phosphoethanolamine. O-1-Alk-1-enyl-2-acyl-sn-glycero-3-phosphoethanolamine + H2O <=> 1-(1-Alkenyl)-sn-glycero-3-phosphoethanolamine + Carboxylate (R07379, EC 3.1.1.4). Catalysed by phospholipase A1/A2: pldA (IPMB12_06070).
1-Radyl-2-acyl-sn-glycero-3-phosphocholine => 1-Organyl-2-lyso-sn-glycero-3-phosphocholine. 1-Radyl-2-acyl-sn-glycero-3-phosphocholine + H2O <=> 1-Organyl-2-lyso-sn-glycero-3-phosphocholine + Carboxylate (R07387, EC 3.1.1.4). Catalysed by phospholipase A1/A2: pldA.

Name of this pathway: Ether lipid metabolism - Zophobihabitans entericus
KEGG pathway orb00565
Class: Metabolism > Lipid metabolism
